# Methane metabolism - Qingshengfaniella alkalisoli
KEGG pathway lit00680
Organism: Qingshengfaniella alkalisoli (Prokaryotes > Bacteria > Alphaproteobacteria > Qingshengfaniella)
Genes are placed on KEGG's reference pathway by orthology. The organism may not use every step.
Class: Metabolism > Energy metabolism

Methane is metabolized principally by methanotrophs and methanogens in the global carbon cycle. Methanotrophs consume methane as the only source of carbon, while methanogens produce methane as a metabolic byproduct. Methylotrophs, which are microorganisms that can obtain energy for growth by oxidizing one-carbon compounds, such as methanol and methane, are situated between methanotrophs and methanogens. Methanogens can obtain energy for growth by converting a limited number of substrates to methane under anaerobic conditions. Three types of methanogenic pathways are known: CO2 to methane, methanol to methane, and acetate to methane. Methanogens use 2-mercaptoethanesulfonate (CoM; coenzyme M) as the terminal methyl carrier in methanogenesis and have four enzymes for CoM biosynthesis. Coenzyme B-Coenzyme M heterodisulfide reductase (Hdr), requiring for the final reaction steps of methanogenic pathway, is divided into two types: cytoplasmic HdrABC in most methanogens and membrane-bound HdrED in Methanosarcina species. In methanotrophs and methyltrophs methane is oxidized to form formaldehyde, which is at the diverging point for further oxidation to CO2 for energy source and assimilation for biosynthesis. There are three pathways that convert formaldehyde to C2 or C3 compounds: serine pathway, ribulose monophosphate pathway, and xylulose monophosphate pathway. The first two pathways are found in prokaryotes and the third is found in yeast. As a special case of methylotrophs, various amines can be used as carbon sources in trimethylamine metabolism.

## Serine biosynthesis, glycerate-3P => serine (module M00020, complete in this genome)
1. 3-Phospho-D-glycerate => 3-Phosphonooxypyruvate. 3-Phospho-D-glycerate + NAD+ <=> 3-Phosphonooxypyruvate + NADH + H+ (R01513, EC 1.1.1.95). Catalysed by D-3-phosphoglycerate dehydrogenase / 2-oxoglutarate reductase: FPZ52_10525, FPZ52_13100.
2. 3-Phosphonooxypyruvate => O-Phospho-L-serine. O-Phospho-L-serine + 2-Oxoglutarate <=> 3-Phosphonooxypyruvate + L-Glutamate (R04173, EC 2.6.1.52). Catalysed by phosphoserine aminotransferase: FPZ52_10530.
3. O-Phospho-L-serine => L-Serine. O-Phospho-L-serine + H2O <=> L-Serine + Orthophosphate (R00582, EC 3.1.3.3). Catalysed by phosphoserine phosphatase: serB (FPZ52_10600).

## Formaldehyde assimilation, serine pathway (module M00346, partly present)
1. Glycine => L-Serine. 5,10-Methylenetetrahydrofolate + Glycine + H2O <=> Tetrahydrofolate + L-Serine (R00945, EC 2.1.2.1). Catalysed by glycine hydroxymethyltransferase: FPZ52_02115.
2. L-Serine => Hydroxypyruvate. L-Serine + Glyoxylate <=> Hydroxypyruvate + Glycine (R00588, EC 2.6.1.45). Catalysed by alanine-glyoxylate transaminase / serine-glyoxylate transaminase / serine-pyruvate transaminase: FPZ52_08670.
3. Hydroxypyruvate => D-Glycerate. Reaction R01388. No gene is listed for this step.
4. D-Glycerate => 2-Phospho-D-glycerate. D-Glycerate + ATP <=> 2-Phospho-D-glycerate + ADP (R08572, EC 2.7.1.165). Catalysed by glycerate 2-kinase: FPZ52_18050.
5. 2-Phospho-D-glycerate <=> Phosphoenolpyruvate. 2-Phospho-D-glycerate <=> Phosphoenolpyruvate + H2O (R00658, EC 4.2.1.11). Catalysed by enolase 1/2/3: FPZ52_03555.
6. Phosphoenolpyruvate => Oxaloacetate. Reaction R00345. No gene is listed for this step.
7. Oxaloacetate => (S)-Malate. (S)-Malate + NAD+ <=> Oxaloacetate + NADH + H+ (R00342, EC 1.1.1.37). Catalysed by malate dehydrogenase: mdh (FPZ52_01345).
8. (S)-Malate => L-Malyl-CoA. Reaction R01256. No gene is listed for this step.
9. L-Malyl-CoA => Glyoxylate. Reaction R00473. No gene is listed for this step.
10. Glyoxylate => Glycine. Reaction R00588 (FPZ52_08670), as in step 2 of module M00346.

## Further reactions
Acetate <=> Acetyl-CoA. ATP + Acetate + CoA <=> AMP + Diphosphate + Acetyl-CoA (R00235, EC 6.2.1.1). Catalysed by acetyl-CoA synthetase: acs (FPZ52_02025), FPZ52_07495.
(2R)-3-Sulfolactate => 3-Sulfopyruvate. (2R)-3-Sulfolactate + NAD+ <=> 3-Sulfopyruvate + NADH + H+ (R07136, EC 1.1.1.337, 1.1.1.37). Catalysed by malate dehydrogenase: mdh; L-2-hydroxycarboxylate dehydrogenase (NAD+): FPZ52_15805.
Glycerone phosphate <=> D-Fructose 1,6-bisphosphate. D-Fructose 1,6-bisphosphate <=> Glycerone phosphate + D-Glyceraldehyde 3-phosphate (R01068, EC 4.1.2.13). Catalysed by fructose-bisphosphate aldolase, class I: FPZ52_03170.
D-Fructose 1,6-bisphosphate => D-Fructose 6-phosphate. D-Fructose 1,6-bisphosphate + H2O <=> D-Fructose 6-phosphate + Orthophosphate (R00762, EC 3.1.3.11). Catalysed by fructose-1,6-bisphosphatase II / sedoheptulose-1,7-bisphosphatase: glpX (FPZ52_03920).
L-Serine => 5,10-Methylenetetrahydromethanopterin. L-Serine + 5,6,7,8-Tetrahydromethanopterin <=> 5,10-Methylenetetrahydromethanopterin + Glycine + H2O (R09099, EC 2.1.2.1). Catalysed by glycine hydroxymethyltransferase: FPZ52_02115.
2-Phospho-D-glycerate <=> 3-Phospho-D-glycerate (R01518, EC 5.4.2.11, 5.4.2.12). Catalysed by 2,3-bisphosphoglycerate-dependent phosphoglycerate mutase: FPZ52_13030; 2,3-bisphosphoglycerate-independent phosphoglycerate mutase: FPZ52_16350.
Formate => CO2. Formate + NAD+ <=> H+ + CO2 + NADH (R00519, EC 1.17.1.9). Catalysed by formate dehydrogenase major subunit: FPZ52_00170, FPZ52_09270; formate dehydrogenase iron-sulfur subunit: FPZ52_09275; formate dehydrogenase subunit gamma: FPZ52_09280; formate dehydrogenase beta subunit: FPZ52_05460.
S-(Hydroxymethyl)glutathione => S-Formylglutathione. S-(Hydroxymethyl)glutathione + NAD+ <=> S-Formylglutathione + NADH + H+ (R06983, EC 1.1.1.284). Catalysed by S-(hydroxymethyl)glutathione dehydrogenase / alcohol dehydrogenase: FPZ52_09195.
S-Formylglutathione => Formate. S-Formylglutathione + H2O <=> Formate + Glutathione (R00527, EC 3.1.2.12). Catalysed by S-formylglutathione hydrolase: fghA (FPZ52_09170).

## Compounds on the reference map, across all species
CO2; Pyruvate; Acetyl-CoA; Acetate; Oxaloacetate; Glycine; Glyoxylate; Formate; L-Serine; Formaldehyde; Phosphoenolpyruvate; L-Tyrosine; D-Fructose 6-phosphate; Tetrahydrofolate; Glycerone phosphate; D-Glyceraldehyde 3-phosphate; Methanol; 5,10-Methylenetetrahydrofolate; (S)-Malate; Hydroxypyruvate; Glycerone; 3-Phospho-D-glycerate; D-Ribulose 5-phosphate; Methylamine; Acetyl phosphate; D-Xylulose 5-phosphate; CO; D-Glycerate; 2-Oxoadipate; D-Fructose 1,6-bisphosphate; Tyramine; Dimethylamine; Trimethylamine; Sulfoacetaldehyde; 2-Phospho-D-glycerate; Methanofuran; Coenzyme F420; Formylmethanofuran; O-Phospho-L-serine; S-Formylglutathione; N-Methyl-L-glutamate; Reduced coenzyme F420; Trimethylamine N-oxide; 5,6,7,8-Tetrahydromethanopterin; 5-Formyl-5,6,7,8-tetrahydromethanopterin; Methane; 3-Phosphonooxypyruvate; Coenzyme M; 2-(Methylthio)ethanesulfonate; 5,10-Methenyltetrahydromethanopterin; L-Malyl-CoA; 5,10-Methylenetetrahydromethanopterin; 5-Methyl-5,6,7,8-tetrahydromethanopterin; Coenzyme B; 5-Amino-6-(1-D-ribitylamino)uracil; Coenzyme M 7-mercaptoheptanoylthreonine-phosphate heterodisulfide; 3-Sulfopyruvate; D-arabino-Hex-3-ulose 6-phosphate; (2R)-O-Phospho-3-sulfolactate; (2R)-3-Sulfolactate; S-(Hydroxymethyl)glutathione; (R)-(Homo)2-citrate; 2-Oxopimelate; 2-Oxosuberate; 7-Oxoheptanoic acid; 7-Mercaptoheptanoic acid; 7-Mercaptoheptanoylthreonine; (-)-threo-Iso(homo)2-citrate; (R)-(Homo)3-citrate; (-)-threo-Iso(homo)3-citrate; 5-Methyl-H4SPT; Tetrahydrosarcinapterin; Coenzyme F420-3; Coenzyme F420-1; Coenzyme F420-0; 7,8-Didemethyl-8-hydroxy-5-deazariboflavin; (2S)-Lactyl-2-diphospho-5'-guanosine; (2S)-2-Phospholactate; cis-(Homo)2-aconitate; cis-(Homo)3-aconitate; gamma-Glutamyltyramine; (5-Formylfuran-3-yl)methyl phosphate; [5-(Aminomethyl)furan-3-yl]methyl phosphate; [5-(Aminomethyl)furan-3-yl]methyl diphosphate; (4-{4-[2-(gamma-L-Glutamylamino)ethyl]phenoxymethyl}furan-2-yl)methanamine; 5-Amino-5-(4-hydroxybenzyl)-6-(D-ribitylimino)-5,6-dihydrouracil; Dehydro coenzyme F420-0; Enolpyruvoyl-2-diphospho-5'-guanosine

## Modules complete in this genome
Serine biosynthesis, glycerate-3P => serine (M00020)

## Related pathways
Glycolysis / Gluconeogenesis; Pentose phosphate pathway; Glycine, serine and threonine metabolism; Lysine biosynthesis; Glyoxylate and dicarboxylate metabolism; Other carbon fixation pathways; Riboflavin metabolism; Folate biosynthesis; Nitrogen metabolism; Sulfur metabolism
